Pathway: Cornified envelope formation - Nematostella vectensis (starlet sea anemone)
KEGG pathway nve04382
Organism: Nematostella vectensis (starlet sea anemone) (Eukaryotes > Animals > other Eumetazoa > Cnidarians)
Genes are placed on KEGG's reference pathway by orthology. The organism may not use every step.
Class: Organismal Systems > Development and regeneration

Genes
  5513667: tight junction protein ZO-1 [K05701]
  116618501: dystonin-like isoform X1 [K10382]
  5521123: integrin alpha-6 [K06485]
  116620795: laminin-like protein epi-1 [K06240]
  5510918: LOW QUALITY PROTEIN: laminin subunit alpha [K06240]
  5517751: laminin subunit alpha-1 isoform X1 [K06240]
  5505415: LOW QUALITY PROTEIN: collagen alpha-1(IV) chain [K06237]
  5505427: collagen alpha-5(IV) chain [K06237]
  5506234: collagen alpha-1(XVI) chain [K06237]
  5514364: uncharacterized protein LOC5514364 [K06237]
  5521154: LOW QUALITY PROTEIN: collagen alpha-1(I) chain [K06237]
  5514239: kazrin isoform X3 [K28344]
  5515680: protein-glutamine gamma-glutamyltransferase K [K05619; EC 2.3.2.13]
  116613705: centromere-associated protein E-like isoform X1 [K18626]
  116604103: elongation of very long chain fatty acids protein 4-like isoform X1 [K10249; EC 2.3.1.199]
  5497638: elongation of very long chain fatty acids protein AAEL008004 [K10249; EC 2.3.1.199]
  5500958: elongation of very long chain fatty acids protein 5 isoform X1 [K10249; EC 2.3.1.199]
  5508941: elongation of very long chain fatty acids protein 5 [K10249; EC 2.3.1.199]
  5521025: elongation of very long chain fatty acids protein 4 isoform X1 [K10249; EC 2.3.1.199]
  5515353: long-chain fatty acid transport protein 4 [K08745; EC 6.2.1.-]
  5507520: serine palmitoyltransferase 1 isoform X1 [K00654; EC 2.3.1.50]
  5514935: serine palmitoyltransferase 2 [K00654; EC 2.3.1.50]
  5507308: 3-ketodihydrosphingosine reductase isoform X1 [K04708; EC 1.1.1.102]
  5505898: 1-acylglycerol-3-phosphate O-acyltransferase ABHD5 [K13699; EC 2.3.1.51]
  5504938: ceramide glucosyltransferase [K00720; EC 2.4.1.80]
  5515618: uncharacterized protein LOC5515618 [K28333]
  5521841: transmembrane protein 79 [K28333]
  5521988: bifunctional epoxide hydrolase 2 [K08726; EC 3.3.2.10, 3.1.3.76]
  5510397: lysosomal acid glucosylceramidase [K01201; EC 3.2.1.45]
  5502587: non-lysosomal glucosylceramidase isoform X1 [K17108; EC 3.2.1.45]
  5512607: uncharacterized protein LOC5512607 [K17108; EC 3.2.1.45]
  5512611: uncharacterized protein LOC5512611 [K17108; EC 3.2.1.45]
  5500404: serine/threonine-protein phosphatase 2A catalytic subunit beta isoform [K04382; EC 3.1.3.16]
  5504892: serine/threonine-protein phosphatase 2A 65 kDa regulatory subunit [K03456]
  5505410: serine/threonine-protein phosphatase 2A 55 kDa regulatory subunit [K04354]
  5499738: serine/threonine-protein phosphatase 2A regulatory subunit B'' subunit beta [K11583]
  5504908: serine/threonine-protein phosphatase 2A regulatory subunit B'' subunit beta isoform X1 [K11583]
  5518895: serine/threonine-protein phosphatase 2A regulatory subunit B'' subunit gamma isoform X1 [K11583]
  116615437: serine/threonine-protein phosphatase 2A 56 kDa regulatory subunit gamma isoform-like [K11584]
  5501545: serine/threonine-protein phosphatase 2A 56 kDa regulatory subunit delta isoform [K11584]
  5501552: serine/threonine-protein phosphatase 2A 56 kDa regulatory subunit gamma isoform [K11584]
  5520891: serine/threonine-protein phosphatase 2A 56 kDa regulatory subunit epsilon isoform [K11584]
  5510456: PC3-like endoprotease variant [K01349; EC 3.4.21.75]
  5519611: bleomycin hydrolase [K01372; EC 3.4.22.40]
  5519022: histidine ammonia-lyase [K01745; EC 4.3.1.3]
